Pyridoxal 5'-phosphate salvage in Cephalopterus ornatus

Class: Cofactor metabolism. Proteins placed by automatic annotation (unreviewed entries).

Sub-pathway: pyridoxal 5'-phosphate from pyridoxal
Step 1 of 1: pyridoxal kinase (EC 2.7.1.35). Genes: Pdxk (CEPORN_R09645, A0A7K5UIE2)
  pyridoxal + ATP = pyridoxal 5'-phosphate + ADP + H(+) [RHEA:10224]
  pyridoxamine + ATP = pyridoxamine 5'-phosphate + ADP + H(+) [RHEA:25104]
  pyridoxine + ATP = pyridoxine 5'-phosphate + ADP + H(+) [RHEA:25108]
